Organism: Leptothrix cholodnii SP-6. Proteins placed by automatic annotation (unreviewed entries).

Sub-pathway: pyridoxine 5'-phosphate from D-erythrose 4-phosphate
Step 3 of 5: phosphoserine transaminase (EC 2.6.1.52). Genes: serC (Lcho_3014, B1XZA4)
  O-phospho-L-serine + 2-oxoglutarate = 3-phosphooxypyruvate + L-glutamate [RHEA:14329]
  4-(phosphooxy)-L-threonine + 2-oxoglutarate = (R)-3-hydroxy-2-oxo-4-phosphooxybutanoate + L-glutamate [RHEA:16573]
Step 4 of 5: 4-hydroxythreonine-4-phosphate dehydrogenase (EC 1.1.1.262). Genes: pdxA (Lcho_1612, B1XX98)
  4-(phosphooxy)-L-threonine + NAD(+) = 3-amino-2-oxopropyl phosphate + CO2 + NADH [RHEA:32275]
Step 5 of 5: pyridoxine 5'-phosphate synthase (EC 2.6.99.2). Genes: pdxJ (Lcho_0595, B1XZM4)
  3-amino-2-oxopropyl phosphate + 1-deoxy-D-xylulose 5-phosphate = pyridoxine 5'-phosphate + phosphate + 2 H2O + H(+) [RHEA:15265]

Pathway: pyridoxine 5'-phosphate biosynthesis (cofactor biosynthesis) in Leptothrix cholodnii SP-6.
